Organism: Thermosynechococcus vestitus BP-1. Proteins placed by automatic annotation (unreviewed entries).

Sub-pathway: FAD from FMN
Step 1 of 1: FAD synthase (EC 2.7.7.2); riboflavin kinase (EC 2.7.1.26). Genes: ribF (Q8DIM6)
  FMN + ATP + H(+) = FAD + diphosphate [RHEA:17237]
  riboflavin + ATP = FMN + ADP + H(+) [RHEA:14357]

Pathway: FAD biosynthesis (cofactor biosynthesis) in Thermosynechococcus vestitus BP-1.
